Serotonin biosynthesis in Molossus molossus

Class: Aromatic compound metabolism. Proteins placed by automatic annotation (unreviewed entries).

Sub-pathway: serotonin from L-tryptophan
Step 1 of 2: tryptophan 5-monooxygenase (EC 1.14.16.4). Genes: HJG59_018649 (A0A7J8EVB4), HJG59_018650 (A0A7J8G2M9)
  (6R)-L-erythro-5,6,7,8-tetrahydrobiopterin + L-tryptophan + O2 = 5-hydroxy-L-tryptophan + (4aS,6R)-4a-hydroxy-L-erythro-5,6,7,8-tetrahydrobiopterin [RHEA:16709]
